Pathway: Carbon fixation in photosynthetic organisms - Helicobacter pylori 26695
KEGG pathway hpy00710
Organism: Helicobacter pylori 26695 (Prokaryotes > Bacteria > Campylobacterota > Helicobacter)
Derived from the reference map by orthology, which does not show that the pathway is active here.
Class: Metabolism > Energy metabolism

Reductive pentose phosphate cycle (Calvin cycle) (module M00165, partly present):
(1) CO2 + D-Ribulose 1,5-bisphosphate => 3-Phospho-D-glycerate. Reaction R00024. No gene is listed for this step.
(2) 3-Phospho-D-glycerate => 3-Phospho-D-glyceroyl phosphate. ATP + 3-Phospho-D-glycerate <=> ADP + 3-Phospho-D-glyceroyl phosphate (R01512, EC 2.7.2.3). Catalysed by phosphoglycerate kinase: HP_1345.
(3) 3-Phospho-D-glyceroyl phosphate => D-Glyceraldehyde 3-phosphate. D-Glyceraldehyde 3-phosphate + Orthophosphate + NAD+ <=> 3-Phospho-D-glyceroyl phosphate + NADH + H+ (R01061, EC 1.2.1.12). Catalysed by glyceraldehyde 3-phosphate dehydrogenase (phosphorylating): HP_0921, HP_1346.
(4) D-Glyceraldehyde 3-phosphate <=> Glycerone phosphate (R01015, EC 5.3.1.1). Catalysed by triosephosphate isomerase (TIM): HP_0194.
(5) D-Glyceraldehyde 3-phosphate + Glycerone phosphate => D-Fructose 1,6-bisphosphate. D-Fructose 1,6-bisphosphate <=> Glycerone phosphate + D-Glyceraldehyde 3-phosphate (R01068, EC 4.1.2.13). Catalysed by fructose-bisphosphate aldolase, class II: HP_0176.
(6) D-Fructose 1,6-bisphosphate => D-Fructose 6-phosphate. D-Fructose 1,6-bisphosphate + H2O <=> D-Fructose 6-phosphate + Orthophosphate (R00762, EC 3.1.3.11). Catalysed by fructose-1,6-bisphosphatase I: HP_1385.
(7) D-Fructose 6-phosphate + D-Glyceraldehyde 3-phosphate <=> D-Erythrose 4-phosphate + D-Xylulose 5-phosphate (R01067, EC 2.2.1.1). Catalysed by transketolase: HP_1088.
(8) D-Erythrose 4-phosphate + Glycerone phosphate => Sedoheptulose 1,7-bisphosphate. Sedoheptulose 1,7-bisphosphate <=> Glycerone phosphate + D-Erythrose 4-phosphate (R01829, EC 4.1.2.13). Catalysed by fructose-bisphosphate aldolase, class II: HP_0176.
(9) From the product of step 7: D-Erythrose 4-phosphate + D-Fructose 6-phosphate => Sedoheptulose 7-phosphate + D-Glyceraldehyde 3-phosphate. Sedoheptulose 7-phosphate + D-Glyceraldehyde 3-phosphate <=> D-Erythrose 4-phosphate + D-Fructose 6-phosphate (R08575, EC 2.2.1.2). Catalysed by transaldolase: HP_1495.
(10) From the product of step 8: Sedoheptulose 1,7-bisphosphate => Sedoheptulose 7-phosphate. Reaction R01845. No gene is listed for this step.
(11) Sedoheptulose 7-phosphate + D-Glyceraldehyde 3-phosphate <=> D-Ribose 5-phosphate + D-Xylulose 5-phosphate (R01641, EC 2.2.1.1). Catalysed by transketolase: HP_1088.
(12) D-Ribose 5-phosphate <=> D-Ribulose 5-phosphate (R01056, EC 5.3.1.6). Catalysed by ribose 5-phosphate isomerase B: HP_0574.
(13) From the product of step 11: D-Xylulose 5-phosphate => D-Ribulose 5-phosphate. D-Ribulose 5-phosphate <=> D-Xylulose 5-phosphate (R01529, EC 5.1.3.1). Catalysed by ribulose-phosphate 3-epimerase: HP_1386.
(14) D-Ribulose 5-phosphate => D-Ribulose 1,5-bisphosphate. Reaction R01523. No gene is listed for this step.
